A KEGG organism pathway
Organism: Subtercola endophyticus (Prokaryotes > Bacteria > Actinomycetota > Subtercola)
Genes are placed on KEGG's reference pathway by orthology. The organism may not use every step.

Reactions:
  L-Glutamate => gamma-L-Glutamyl-L-cysteine. ATP + L-Glutamate + L-Cysteine <=> ADP + Orthophosphate + gamma-L-Glutamyl-L-cysteine (R00894, EC 6.3.2.2). Catalysed by glutamate---cysteine ligase / carboxylate-amine ligase: LQ955_09820.
  Glutathione => Glutathione disulfide. Hydrogen peroxide + 2 Glutathione <=> Glutathione disulfide + 2 H2O (R00274, EC 1.11.1.9). Catalysed by glutathione peroxidase: LQ955_00165, LQ955_01015.
  Glutathione => Cys-Gly + L-Glutamate. Glutathione + H2O <=> Cys-Gly + L-Glutamate (R00494, EC 3.4.19.13). Catalysed by gamma-glutamyltranspeptidase / glutathione hydrolase: LQ955_17020.
  Cys-Gly => Glycine + L-Cysteine. Cys-Gly + H2O <=> L-Cysteine + Glycine (R00899, EC 3.4.11.1, 3.4.11.2). Catalysed by leucyl aminopeptidase: LQ955_05500; aminopeptidase N: pepN (LQ955_09195).
  Glutathione + L-Amino acid => (5-L-Glutamyl)-L-amino acid + Cys-Gly. Glutathione + L-Amino acid <=> Cys-Gly + (5-L-Glutamyl)-L-amino acid (R01262, EC 2.3.2.2). Catalysed by gamma-glutamyltranspeptidase / glutathione hydrolase: LQ955_17020.
  R-S-Glutathione => R-S-Cysteinylglycine + L-Glutamate. R-S-Glutathione + H2O <=> R-S-Cysteinylglycine + L-Glutamate (R03916, EC 2.3.2.2). Catalysed by gamma-glutamyltranspeptidase / glutathione hydrolase: LQ955_17020.
  R-S-Cysteinylglycine => S-Substituted L-cysteine + Glycine. R-S-Cysteinylglycine + H2O <=> S-Substituted L-cysteine + Glycine (R04951, EC 3.4.11.1, 3.4.11.2). Catalysed by leucyl aminopeptidase: LQ955_05500; aminopeptidase N: pepN.
  NADP+ => NADPH. Isocitrate + NADP+ <=> 2-Oxoglutarate + CO2 + NADPH + H+ (R00267, EC 1.1.1.42). Catalysed by isocitrate dehydrogenase: LQ955_00975.
  NADP+ => NADPH. 6-Phospho-D-gluconate + NADP+ <=> D-Ribulose 5-phosphate + CO2 + NADPH + H+ (R01528, EC 1.1.1.44). Catalysed by 6-phosphogluconate dehydrogenase: gndA (LQ955_02935), gnd (LQ955_15335).
  NADP+ => NADPH. beta-D-Glucose 6-phosphate + NADP+ <=> D-Glucono-1,5-lactone 6-phosphate + NADPH + H+ (R02736, EC 1.1.1.363, 1.1.1.49). Catalysed by glucose-6-phosphate 1-dehydrogenase: zwf (LQ955_02555), zwf (LQ955_06230), LQ955_11600.

The pathway described above: Glutathione metabolism - Subtercola endophyticus
KEGG pathway suba00480
Class: Metabolism > Metabolism of other amino acids
